Ergosterol biosynthesis in Fusarium culmorum

Class: Steroid metabolism. Proteins placed by automatic annotation (unreviewed entries).

Other members. Genes: FCULG_00008011 (A0A2T4H481)
